Quorum sensing - Methanosalsum zhilinae
KEGG pathway mzh02024
Organism: Methanosalsum zhilinae (Prokaryotes > Archaea > Methanobacteriota > Methanosalsum)
Derived from the reference map by orthology, which does not show that the pathway is active here.
Class: Cellular Processes > Cellular community - prokaryotes

Quorum sensing (QS) is a regulatory system that allows bacteria to share information about cell density and adjust gene expression accordingly. All QS bacteria produce and release chemical signal molecules called autoinducers (AIs) that increase in concentration as a function of cell density. The most commonly studied AIs belong to one of the following three categories: acylated homoserine lactones, also referred to as AI-1, used by Gram-negative bacteria; peptide signals, used by Gram-positive bacteria; and AI-2, used by both Gram-negative and Gram-positive bacteria. QS can be divided into at least 4 steps: production of AIs by the bacterial cell; release of AIs, either actively or passively, into the surrounding environment; recognition of AIs by specific receptors; and leading to changes in gene regulation once they exceed a threshold concentration. The processes controlled by QS include virulence, competence, conjugation, antibiotic production, motility, sporulation, and biofilm formation.

Genes
* Mzhil_0175: anthranilate synthase component I [K01657; EC 4.1.3.27]
* Mzhil_0174: glutamine amidotransferase of anthranilate synthase [K01658; EC 4.1.3.27]
* Mzhil_0209: extracellular solute-binding protein family 5 [K02035]
* Mzhil_1105: extracellular solute-binding protein family 5 [K02035]
* Mzhil_1103: binding-protein-dependent transport systems inner membrane component [K02033]
* Mzhil_0211: binding-protein-dependent transport systems inner membrane component [K02033]
* Mzhil_1102: binding-protein-dependent transport systems inner membrane component [K02034]
* Mzhil_0212: binding-protein-dependent transport systems inner membrane component [K02034]
* Mzhil_0213: oligopeptide/dipeptide ABC transporter, ATPase subunit [K02031]
* Mzhil_1101: oligopeptide/dipeptide ABC transporter, ATPase subunit [K02031]
* Mzhil_1206: preprotein translocase, SecY subunit [K03076]
* Mzhil_0539: signal recognition particle-docking protein FtsY [K03110]
* Mzhil_0271: GTP-binding signal recognition particle SRP54 G-domain protein [K03106; EC 3.6.5.4]
